Pathway: Biotin metabolism - Paracoccus saliphilus
KEGG pathway psap00780
Organism: Paracoccus saliphilus (Prokaryotes > Bacteria > Alphaproteobacteria > Paracoccus)
Genes are placed on KEGG's reference pathway by orthology. The organism may not use every step.
Class: Metabolism > Metabolism of cofactors and vitamins

Biotin (vitamin H or vitamin B7) is the essential cofactor of biotin-dependent carboxylases, such as pyruvate carboxylase and acetyl-CoA carboxylase. Mammals cannot synthesize biotin, while in bacteria, fungi, and plants it is synthesized from pimelate thioester through different pathways. In E. coli and many organisms, pimelate thioester is derived from malonyl-ACP. The pathway starts with the methylation to malonyl-ACP methyl ester, followed by the fatty acid chain elongation cycle to form pimeloyl-ACP methyl ester, which is then demethylated to form pimeloyl-ACP. Pimeloyl-ACP is converted to biotin through the final four steps in the biotin bicyclic ring assembly, which are conserved among biotin-producing organisms. In B. subtilis, biotin is derived from pimeloyl-ACP formed by oxidative cleavage of long-chain acyl-ACPs. Some bacteria synthesize biotin from pimeloyl-CoA derived from pimelate. Biotin is covalently attached to biotin-dependent carboxylase by biotin protein ligase, also known as holocarboxylase synthase in mammals, to form an active holocarboxylase. After degradation of the biotinylated carboxylase into biocytin, it is further degraded by biotinidase to release free biotin, which is recycled in holocarboxylase synthesis. Biotin is catabolized by beta-oxidation of the valeric acid side chain or oxidation of sulfur in the heterocyclic ring.

## Pimeloyl-ACP biosynthesis, BioC-BioH pathway, malonyl-ACP => pimeloyl-ACP (module M00572, partly present)
Step 1: Malonyl-[acyl-carrier protein] => Malonyl-[acp] methyl ester. Reaction R09543. No gene is listed for this step.
Step 2: Malonyl-[acp] methyl ester => 3-Ketoglutaryl-[acp] methyl ester. Malonyl-[acp] methyl ester + Malonyl-[acyl-carrier protein] <=> 3-Ketoglutaryl-[acp] methyl ester + CO2 + Acyl-carrier protein (R10115, EC 2.3.1.179, 2.3.1.41). Catalysed by 3-oxoacyl-[acyl-carrier-protein] synthase I: fabB (JHX88_09295); 3-oxoacyl-[acyl-carrier-protein] synthase II: fabF (JHX88_14130).
Step 3: 3-Ketoglutaryl-[acp] methyl ester => 3-Hydroxyglutaryl-[acp] methyl ester. 3-Ketoglutaryl-[acp] methyl ester + NADPH + H+ <=> 3-Hydroxyglutaryl-[acp] methyl ester + NADP+ (R10116, EC 1.1.1.100). Catalysed by 3-oxoacyl-[acyl-carrier protein] reductase: JHX88_01990, JHX88_03400, JHX88_05485, fabG (JHX88_12745).
Step 4: 3-Hydroxyglutaryl-[acp] methyl ester => Enoylglutaryl-[acp] methyl ester. 3-Hydroxyglutaryl-[acp] methyl ester <=> Enoylglutaryl-[acp] methyl ester + H2O (R10117, EC 4.2.1.59). Catalysed by 3-hydroxyacyl-[acyl-carrier-protein] dehydratase: fabZ (JHX88_16110).
Step 5: Enoylglutaryl-[acp] methyl ester => Glutaryl-[acp] methyl ester. Enoylglutaryl-[acp] methyl ester + NADPH + H+ <=> Glutaryl-[acp] methyl ester + NADP+ (R10118, EC 1.3.1.10). Catalysed by enoyl-[acyl-carrier protein] reductase I: fabI (JHX88_05225), JHX88_09300.
Step 6: Glutaryl-[acp] methyl ester => 3-Ketopimeloyl-[acp] methyl ester. Glutaryl-[acp] methyl ester + Malonyl-[acyl-carrier protein] <=> 3-Ketopimeloyl-[acp] methyl ester + CO2 + Acyl-carrier protein (R10119, EC 2.3.1.179, 2.3.1.41). Catalysed by 3-oxoacyl-[acyl-carrier-protein] synthase I: fabB; 3-oxoacyl-[acyl-carrier-protein] synthase II: fabF.
Step 7: 3-Ketopimeloyl-[acp] methyl ester => 3-Hydroxypimeloyl-[acp] methyl ester. 3-Ketopimeloyl-[acp] methyl ester + NADPH + H+ <=> 3-Hydroxypimeloyl-[acp] methyl ester + NADP+ (R10120, EC 1.1.1.100). Catalysed by 3-oxoacyl-[acyl-carrier protein] reductase: JHX88_01990, JHX88_03400, JHX88_05485, fabG.
Step 8: 3-Hydroxypimeloyl-[acp] methyl ester => Enoylpimeloyl-[acp] methyl ester. 3-Hydroxypimeloyl-[acp] methyl ester <=> Enoylpimeloyl-[acp] methyl ester + H2O (R10121, EC 4.2.1.59). Catalysed by 3-hydroxyacyl-[acyl-carrier-protein] dehydratase: fabZ.
Step 9: Enoylpimeloyl-[acp] methyl ester => Pimeloyl-[acyl-carrier protein] methyl ester. Enoylpimeloyl-[acp] methyl ester + NADPH + H+ <=> Pimeloyl-[acyl-carrier protein] methyl ester + NADP+ (R10122, EC 1.3.1.10). Catalysed by enoyl-[acyl-carrier protein] reductase I: fabI, JHX88_09300.
Step 10: Pimeloyl-[acyl-carrier protein] methyl ester => Pimeloyl-[acyl-carrier protein]. Reaction R09725. No gene is listed for this step.

## Further reactions
* Biotin => Biotinyl-5'-AMP. ATP + Biotin <=> Diphosphate + Biotinyl-5'-AMP (R01074, EC 6.3.4.15). Catalysed by BirA family transcriptional regulator, biotin operon repressor / biotin---[acetyl-CoA-carboxylase] ligase: JHX88_12115.
* Biotinyl-5'-AMP => Holo-[carboxylase]. Biotinyl-5'-AMP + Apo-[carboxylase] <=> AMP + Holo-[carboxylase] (R05145, EC 6.3.4.15). Catalysed by BirA family transcriptional regulator, biotin operon repressor / biotin---[acetyl-CoA-carboxylase] ligase: JHX88_12115.
